# Protein homeostasis > ubiquitin-proteasome system > ubiquitin-fold protein conjugation > Cullin-based ubiquitylation complexes > CUL4-DDB1 E3 ubiquitin ligase complexes > substrate adaptor activities > COP1-SPA substrate adaptor subcomplex

Organism: Brassica rapa
Source: MapMan bin assignment (PLAZA 5.0)

Protein homeostasis > ubiquitin-proteasome system > ubiquitin-fold protein conjugation > Cullin-based ubiquitylation complexes > CUL4-DDB1 E3 ubiquitin ligase complexes > substrate adaptor activities > COP1-SPA substrate adaptor subcomplex > component COP1 (1):
BraA05t20206Z

Protein homeostasis > ubiquitin-proteasome system > ubiquitin-fold protein conjugation > Cullin-based ubiquitylation complexes > CUL4-DDB1 E3 ubiquitin ligase complexes > substrate adaptor activities > COP1-SPA substrate adaptor subcomplex > regulator component SPA (5):
BraA01t03919Z, BraA03t11774Z, BraA05t19142Z, BraA05t22234Z, BraA09t38375Z

Identifier: 19.2.2.8.3.4.4
Parent bin: Protein homeostasis > ubiquitin-proteasome system > ubiquitin-fold protein conjugation > Cullin-based ubiquitylation complexes > CUL4-DDB1 E3 ubiquitin ligase complexes > substrate adaptor activities
Child terms with annotated genes: Protein homeostasis > ubiquitin-proteasome system > ubiquitin-fold protein conjugation > Cullin-based ubiquitylation complexes > CUL4-DDB1 E3 ubiquitin ligase complexes > substrate adaptor activities > COP1-SPA substrate adaptor subcomplex > component COP1 (1); Protein homeostasis > ubiquitin-proteasome system > ubiquitin-fold protein conjugation > Cullin-based ubiquitylation complexes > CUL4-DDB1 E3 ubiquitin ligase complexes > substrate adaptor activities > COP1-SPA substrate adaptor subcomplex > regulator component SPA (5)
